MapMan bin: Secondary metabolism > phenolics > flavonoid biosynthesis > polyketide/acetate pathway > acetyl-CoA carboxylase (ACC)
Species: Lolium perenne
Database: MapMan bin assignment (PLAZA 5.0)
Identifier: 9.2.2.1.4
Parent bin: Secondary metabolism > phenolics > flavonoid biosynthesis > polyketide/acetate pathway

Genes assigned to this bin (2):
- V3.Lp_chr2_0G1158
- V3.Lp_scaffold_279G20
